Pathway: Lysine biosynthesis - Polaromonas vacuolata
KEGG pathway pvac00300
Organism: Polaromonas vacuolata (Prokaryotes > Bacteria > Betaproteobacteria > Polaromonas)
Projected from a reference pathway through KEGG orthologs, so not all of it need apply to this organism.
Class: Metabolism > Amino acid metabolism

Lysine biosynthesis, succinyl-DAP pathway, aspartate => lysine (module M00016, complete in this genome)
1) L-Aspartate => 4-Phospho-L-aspartate. ATP + L-Aspartate <=> ADP + 4-Phospho-L-aspartate (R00480, EC 2.7.2.4). Catalysed by aspartate kinase: HC248_01140.
2) 4-Phospho-L-aspartate => L-Aspartate 4-semialdehyde. L-Aspartate 4-semialdehyde + Orthophosphate + NADP+ <=> 4-Phospho-L-aspartate + NADPH + H+ (R02291, EC 1.2.1.11). Catalysed by aspartate-semialdehyde dehydrogenase: asd (HC248_00944).
3) L-Aspartate 4-semialdehyde => (2S,4S)-4-Hydroxy-2,3,4,5-tetrahydrodipicolinate. L-Aspartate 4-semialdehyde + Pyruvate <=> (2S,4S)-4-Hydroxy-2,3,4,5-tetrahydrodipicolinate + H2O (R10147, EC 4.3.3.7). Catalysed by 4-hydroxy-tetrahydrodipicolinate synthase: dapA (HC248_02026).
4) (2S,4S)-4-Hydroxy-2,3,4,5-tetrahydrodipicolinate => 2,3,4,5-Tetrahydrodipicolinate. 2,3,4,5-Tetrahydrodipicolinate + NAD+ + H2O <=> (2S,4S)-4-Hydroxy-2,3,4,5-tetrahydrodipicolinate + NADH + H+ (R04198, EC 1.17.1.8). Catalysed by 4-hydroxy-tetrahydrodipicolinate reductase: dapB (HC248_00238). Alternatively: 2,3,4,5-Tetrahydrodipicolinate + NADP+ + H2O <=> (2S,4S)-4-Hydroxy-2,3,4,5-tetrahydrodipicolinate + NADPH + H+ (R04199, EC 1.17.1.8). Catalysed by 4-hydroxy-tetrahydrodipicolinate reductase: dapB.
5) 2,3,4,5-Tetrahydrodipicolinate => N-Succinyl-2-L-amino-6-oxoheptanedioate. Succinyl-CoA + 2,3,4,5-Tetrahydrodipicolinate + H2O <=> CoA + N-Succinyl-2-L-amino-6-oxoheptanedioate (R04365, EC 2.3.1.117). Catalysed by 2,3,4,5-tetrahydropyridine-2,6-dicarboxylate N-succinyltransferase: dapD (HC248_01663).
6) N-Succinyl-2-L-amino-6-oxoheptanedioate <=> N-Succinyl-LL-2,6-diaminoheptanedioate. N-Succinyl-LL-2,6-diaminoheptanedioate + 2-Oxoglutarate <=> N-Succinyl-2-L-amino-6-oxoheptanedioate + L-Glutamate (R04475, EC 2.6.1.17). Catalysed by acetylornithine/N-succinyldiaminopimelate aminotransferase: argD (HC248_01023); N-succinyldiaminopimelate aminotransferase: dapL (HC248_01664).
7) N-Succinyl-LL-2,6-diaminoheptanedioate => LL-2,6-Diaminoheptanedioate. N-Succinyl-LL-2,6-diaminoheptanedioate + H2O <=> Succinate + LL-2,6-Diaminoheptanedioate (R02734, EC 3.5.1.18). Catalysed by succinyl-diaminopimelate desuccinylase: dapE_1 (HC248_01662).
8) LL-2,6-Diaminoheptanedioate <=> meso-2,6-Diaminoheptanedioate (R02735, EC 5.1.1.7). Catalysed by diaminopimelate epimerase: dapF (HC248_02833).
9) meso-2,6-Diaminoheptanedioate => L-Lysine. meso-2,6-Diaminoheptanedioate <=> L-Lysine + CO2 (R00451, EC 4.1.1.20). Catalysed by diaminopimelate decarboxylase: lysA (HC248_02937).

Further reactions
2-Oxoadipate <=> L-2-Aminoadipate. L-2-Aminoadipate + 2-Oxoglutarate <=> 2-Oxoadipate + L-Glutamate (R01939, EC 2.6.1.39). Catalysed by 2-aminoadipate transaminase: lysN_1 (HC248_00452), lysN_2 (HC248_02422).
meso-2,6-Diaminoheptanedioate => UDP-N-acetylmuramoyl-L-alanyl-gamma-D-glutamyl-meso-2,6-diaminopimelate. ATP + UDP-N-acetylmuramoyl-L-alanyl-D-glutamate + meso-2,6-Diaminoheptanedioate <=> ADP + Orthophosphate + UDP-N-acetylmuramoyl-L-alanyl-gamma-D-glutamyl-meso-2,6-diaminopimelate (R02788, EC 6.3.2.13). Catalysed by UDP-N-acetylmuramoyl-L-alanyl-D-glutamate--2,6-diaminopimelate ligase: murE (HC248_02821).
UDP-N-acetylmuramoyl-L-alanyl-gamma-D-glutamyl-meso-2,6-diaminopimelate => UDP-N-acetylmuramoyl-L-alanyl-D-glutamyl-6-carboxy-L-lysyl-D-alanyl-D-alanine. ATP + UDP-N-acetylmuramoyl-L-alanyl-gamma-D-glutamyl-meso-2,6-diaminopimelate + D-Alanyl-D-alanine <=> ADP + Orthophosphate + UDP-N-acetylmuramoyl-L-alanyl-D-glutamyl-6-carboxy-L-lysyl-D-alanyl-D-alanine (R04617, EC 6.3.2.10). Catalysed by UDP-N-acetylmuramoyl-tripeptide--D-alanyl-D-alanine ligase: murF (HC248_02820).
L-Homoserine <=> L-Aspartate 4-semialdehyde. L-Homoserine + NAD+ <=> L-Aspartate 4-semialdehyde + NADH + H+ (R01773, EC 1.1.1.3). Catalysed by homoserine dehydrogenase: hom (HC248_02369).
L-Homoserine <=> L-Aspartate 4-semialdehyde. L-Homoserine + NADP+ <=> L-Aspartate 4-semialdehyde + NADPH + H+ (R01775, EC 1.1.1.3). Catalysed by homoserine dehydrogenase: hom.

Modules complete in this genome
Lysine biosynthesis, succinyl-DAP pathway, aspartate => lysine (M00016)
